Tetrahydrofolate biosynthesis in Stieleria neptunia

Class: Cofactor biosynthesis. Proteins placed by automatic annotation (unreviewed entries).

Sub-pathway: 7,8-dihydrofolate from 2-amino-4-hydroxy-6-hydroxymethyl-7,8-dihydropteridine diphosphate and 4-aminobenzoate
Step 1 of 2: dihydropteroate synthase (EC 2.5.1.15). Genes: folP (Enr13x_13590, A0A518HKY8)
  (7,8-dihydropterin-6-yl)methyl diphosphate + 4-aminobenzoate = 7,8-dihydropteroate + diphosphate [RHEA:19949]

Sub-pathway: 5,6,7,8-tetrahydrofolate from 7,8-dihydrofolate
Step 1 of 1: dihydrofolate reductase (EC 1.5.1.3). Genes: dhfrIII (Enr13x_15430, A0A518HLK0)
  (6S)-5,6,7,8-tetrahydrofolate + NADP(+) = 7,8-dihydrofolate + NADPH + H(+) [RHEA:15009]

Not placed at a step:
Other members. Genes: sulD (Enr13x_28620, A0A518HQ91)
